# Protein biosynthesis > translation elongation > hypusination of eEF5

Organism: Cyanidioschyzon merolae
Source: MapMan bin assignment (Mercator4 X4, Ensembl Plants 39)

Protein biosynthesis > translation elongation > hypusination of eEF5 > deoxyhypusine synthase (1):
CYME_CMA098C

Protein biosynthesis > translation elongation > hypusination of eEF5 > deoxyhypusine hydroxylase (1):
CYME_CMT344C

Identifier: 17.4.6
Parent bin: Protein biosynthesis > translation elongation
Child terms with annotated genes: Protein biosynthesis > translation elongation > hypusination of eEF5 > deoxyhypusine synthase (1); Protein biosynthesis > translation elongation > hypusination of eEF5 > deoxyhypusine hydroxylase (1)
